Organism: Photobacterium indicum. Proteins placed by automatic annotation (unreviewed entries).

Other members. Genes: purR (C9J47_12270, A0A2T3L9G7)

Pathway: purine nucleotide biosynthesis (purine metabolism) in Photobacterium indicum.
